Organism: Chryseomicrobium excrementi. Proteins placed by automatic annotation (unreviewed entries).

Sub-pathway: L-cysteine from L-serine
Step 1 of 2: serine O-acetyltransferase (EC 2.3.1.30). Genes: cysE (CQS04_10655, A0A2M9EYS0)
  L-serine + acetyl-CoA = O-acetyl-L-serine + CoA [RHEA:24560]
Step 2 of 2: cysteine synthase (EC 2.5.1.47). Genes: cysK (CQS04_13220, A0A2M9EWR8), cysK (CQS04_05805, A0A2M9EZN3)
  O-acetyl-L-serine + hydrogen sulfide = L-cysteine + acetate [RHEA:14829]

Pathway: L-cysteine biosynthesis (amino-acid biosynthesis) in Chryseomicrobium excrementi.
